1217713.3 (emmamglass/ProbioticsAndWomensHealth): Aminobenzoate degradation
Organism: Acinetobacter proteolyticus
13 reactions and 19 genes.
The model file names no subsystems; reactions are grouped by the subsystem or pathway that their identifiers have in BiGG, VMH, KEGG or MetaCyc, so a group may be only a fragment of its pathway.
Identifiers like ads:FPL17_06420 are KEGG genes, often of other species, which seem to stand in for this genome's matching genes.

1. Acylamide aminohydrolase, EC 3.5.1.4
   Benzamide + H2O → Benzoate + NH3  (cytosol)
   Genes: ads:FPL17_06420 or lagg:B0E33_10030 or ads:FPL17_09155 or vei:Veis_0353

2. Nitrile aminohydrolase, EC 3.5.5.1
   Cyanobenzene + 2 H2O ⇌ NH3 + Benzoate  (cytosol)
   Genes: amc:MADE_1001325

3. Anthranilate,Nadh:Oxygen Oxidoreductase (1,2-Hydroxylating, Deaminating, Decarboxylating), EC 1.14.12.1
   Anthranilate + NADH + O2 + 3 H+ → NAD + CO2 + NH3 + Catechol  (cytosol)
   Genes: ads:FPL17_09680 or ads:FPL17_09685 or ads:FPL17_09675 or pcq:PcP3B5_30230

4. Anthranilate,Nadph:Oxygen Oxidoreductase (1,2-Hydroxylating, Deaminating, Decarboxylating), EC 1.14.12.1
   NADPH + O2 + 3 H+ + Anthranilate → NADP + CO2 + NH3 + Catechol  (cytosol)
   Genes: ads:FPL17_09680 or ads:FPL17_09685 or ads:FPL17_09675 or pcq:PcP3B5_30230

5. vanillin:NAD oxidoreductase, EC 1.2.1.67
   Vanillin + H2O + NAD ⇌ NADH + 2 H+ + Vanillate  (cytosol)
   Genes: pstg:E8M01_18255 or phr:C6569_00880

6. vanillate:oxygen oxidoreductase (demethylating), EC 1.14.13.82
   Vanillate + NADH + O2 + H+ → Protocatechuate + H2O + NAD + Formaldehyde  (cytosol)
   Genes: psw:LK03_16045 or ads:FPL17_09125 or gsn:YC6258_03914

7. rxn07627, EC 1.14.13.-
   Thiobenzamide + NADPH + O2 + H+ ⇌ Thiobenzamide S-oxide + H2O + NADP  (cytosol)
   Genes: ads:FPL17_16595

8. rxn07628, EC 1.14.13.-
   Thiobenzamide S-oxide + NADPH + O2 + H+ ⇌ Thiobenzamide S,S-dioxide + H2O + NADP  (cytosol)
   Genes: ads:FPL17_16595

9. rxn07541, EC 1.7.1.-
   o-Nitrobenzoate + 2 NADPH + 2 H+ ⇌ o-Hydroxylaminobenzoate + H2O + 2 NADP  (cytosol)
   Genes: ag:BAF56676

10. mandelamide hydrolase, EC 3.5.1.86
   (R)-Mandelamide + H2O → (R)-Mandelate + NH3  (cytosol)
   Genes: ppun:PP4_48060

11. (S)-2-Hydroxy-2-Phenylacetate:Acceptor 2-Oxidoreductase, EC 1.1.99.31
   (S)-Mandelate + FMN ⇌ FMNH2 + Benzoylformate  (cytosol)
   Genes: bhm:D558_0941

12. nitrosobenzene:NADP+ oxidoreductase, EC 1.7.1.-
   Nitrobenzol + NADPH + H+ ⇌ Nitrosobenzene + H2O + NADP  (cytosol)
   Genes: ag:AAK26512

13. hydroxylaminobenzene:NADP+ oxidoreductase, EC 1.7.1.-
   NADPH + H+ + Nitrosobenzene ⇌ N-Hydroxyarylamine + NADP  (cytosol)
   Genes: ag:AAK26512

Genes: ads:FPL17_06420, lagg:B0E33_10030, ads:FPL17_09155, vei:Veis_0353, ads:FPL17_09680, ads:FPL17_09685, ads:FPL17_09675, pcq:PcP3B5_30230, psw:LK03_16045, ads:FPL17_09125, gsn:YC6258_03914, pstg:E8M01_18255, phr:C6569_00880, amc:MADE_1001325, ads:FPL17_16595, ag:BAF56676, ppun:PP4_48060, bhm:D558_0941, ag:AAK26512